Pathway: Cobalamin transport and metabolism - Parabacteroides merdae
KEGG pathway pmer04980
Organism: Parabacteroides merdae (Prokaryotes > Bacteria > Bacteroidota > Parabacteroides)
Genes are placed on KEGG's reference pathway by orthology. The organism may not use every step.
Class: Organismal Systems > Digestive system

Interactions and regulation (reference wiring, genes placed by orthology):
Key: -> activation, -| inhibition, => induced expression, =| repressed expression, --- binding, -+- dissociation, ..> indirect effect, -/- lost interaction, ... state change.
yvqK_1/yvqK_2 -> Cob(II)alamin (binding/association)
Cobamide coenzyme -> mutB/INE87_01821 [MUT]
Cobamide coenzyme --- INE87_01972 [MMAA]
INE87_01972 [MMAA] --- mutB/INE87_01821 [MUT]

Genes:
yvqK_1 (INE87_01349): Corrinoid adenosyltransferase [K00798; EC 2.5.1.17]
yvqK_2 (INE87_02824): Corrinoid adenosyltransferase [K00798; EC 2.5.1.17]
INE87_01972: putative GTPase [K07588; EC 3.6.5.-]
mutB (INE87_01820): Methylmalonyl-CoA mutase large subunit [K01847; EC 5.4.99.2]
INE87_01821: Methylmalonyl-CoA mutase [K01847; EC 5.4.99.2]
metH (INE87_01806): Methionine synthase [K00548; EC 2.1.1.13]
